A KEGG organism pathway
Organism: Aggregatimonas sangjinii (Prokaryotes > Bacteria > Bacteroidota > Aggregatimonas)
Projected from a reference pathway through KEGG orthologs, so not all of it need apply to this organism.

Genes:
  FGM00_14285: acyl-CoA oxidase [K00232; EC 1.3.3.6]
  FGM00_08400: long-chain fatty acid--CoA ligase [K01897; EC 6.2.1.3]
  FGM00_09780: long-chain fatty acid--CoA ligase [K01897; EC 6.2.1.3]
  FGM00_12390: AMP-binding protein [K01897; EC 6.2.1.3]
  FGM00_00405: mevalonate kinase [K00869; EC 2.7.1.36]
  FGM00_09300: NADP-dependent isocitrate dehydrogenase [K00031; EC 1.1.1.42]
  FGM00_12015: hydroxymethylglutaryl-CoA lyase [K01640; EC 4.1.3.4]
  FGM00_09990: superoxide dismutase family protein [K04565; EC 1.15.1.1]
  FGM00_04910: superoxide dismutase [K04564; EC 1.15.1.1]
  FGM00_18700: superoxide dismutase [K04564; EC 1.15.1.1]

This pathway is Peroxisome - Aggregatimonas sangjinii.
KEGG pathway asag04146
Class: Cellular Processes > Transport and catabolism

Peroxisomes are essential organelles that play a key role in redox signalling and lipid homeostasis. They contribute to many crucial metabolic processes such as fatty acid oxidation, biosynthesis of ether lipids and free radical detoxification. The biogenesis of peroxisomes starts with the early peroxins PEX3, PEX16 and PEX19 and proceeds via several steps. The import of membrane proteins into peroxisomes needs PEX19 for recognition, targeting and insertion via docking at PEX3. Matrix proteins in the cytosol are recognized by peroxisomal targeting signals (PTS) and transported to the docking complex at the peroxisomal membrane. Peroxisomes' deficiencies lead to severe and often fatal inherited peroxisomal disorders (PD). PDs are usually classified in two groups. The first group is disorders of peroxisome biogenesis which include Zellweger syndrome, and the second group is single peroxisomal enzyme deficiencies.
